Lipid metabolism > glycerolipid biosynthesis > phosphatidylethanolamine > mitochondrial phosphatidylserine decarboxylation pathway > membrane juxtaposition-dependent route > MICOS complex > component Mic60
Eucalyptus grandis, MapMan bin assignment (PLAZA 5.0)

Identifier: 5.2.4.3.2.1.1
Parent bin: Lipid metabolism > glycerolipid biosynthesis > phosphatidylethanolamine > mitochondrial phosphatidylserine decarboxylation pathway > membrane juxtaposition-dependent route > MICOS complex

Genes assigned to this bin (1):
- LOC104418233 (uncharacterized LOC104418233)
